Gut microbiome atlas model msp_1374, a genome-scale metabolic model of unclassified Clostridiales 2 (metagenomic species pangenome msp_1374): subsystems with one or two reactions
The model file names no subsystems; reactions are grouped by the subsystem or pathway that their identifiers have in BiGG, VMH, KEGG or MetaCyc, so a group may be only a fragment of its pathway.

(aminomethyl)phosphonate degradation
1. Pyrophosphate phosphohydrolase, EC 3.6.1.1
   H2O + PPi -> 2 Phosphate + 2 H+  (cytosol)

Vitamin B6 metabolism
1. ATP:pyridoxal 5'-phosphotransferase, EC 2.7.1.35
   ATP + Pyridoxal -> ADP + Pyridoxal phosphate  (cytosol)
2. O-Phospho-4-hydroxy-L-threonine:2-oxoglutarate aminotransferase, EC 2.6.1.52
   2-Oxoglutarate + 4-(Phosphonooxy)-threonine <-> L-Glutamate + 2-Oxo-3-hydroxy-4-phosphobutanoate  (cytosol)

pyruvate fermentation to acetate and lactate I
1. pyruvate:NAD+ 2-oxidoreductase (CoA-acetylating), EC 1.2.4.1, 1.8.1.4, 2.3.1.12, 1.2.1.51
   NAD + CoA + Pyruvate -> NADH + CO2 + Acetyl-CoA  (cytosol)

Taurine and hypotaurine metabolism
1. Acetyl-CoA:orthophosphate acetyltransferase, EC 2.3.1.8
   Phosphate + Acetyl-CoA + H+ <-> CoA + Acetylphosphate  (cytosol)
2. ATP:acetate phosphotransferase, EC 2.7.2.1, 2.7.2.15
   ADP + Acetylphosphate -> ATP + Acetate + H+  (cytosol)

superoxide radicals degradation
1. Superoxide:superoxide oxidoreductase, EC 1.15.1.1
   2 O2- -> O2 + H2O2  (cytosol)

D-Alanine metabolism
1. L-Alanine racemase, EC 5.1.1.1
   L-Alanine <-> D-Alanine  (cytosol)
2. D-AlanineD-Alanine ligase (ADP-forming), EC 6.3.2.4
   ATP + 2 D-Alanine -> ADP + Phosphate + H+ + Ala-Ala  (cytosol)

Synthesis and degradation of ketone bodies
1. (S)-3-Hydroxy-3-methylglutaryl-CoA acetoacetate-lyase, EC 4.1.3.4
   HMG-CoA <-> Acetyl-CoA + Acetoacetate  (cytosol)
2. Succinyl-CoA:3-oxo-acid CoA-transferase, EC 2.8.3.5
   Succinyl-CoA + Acetoacetate <-> Succinate + Acetoacetyl-CoA  (cytosol)

Sulfur metabolism
1. 3'-Phospho-5'-adenylyl sulfate 3'(2')-phosphohydrolase, EC 3.1.3.7
   H2O + 3-phosphoadenylylsulfate -> Phosphate + H+ + APS  (cytosol)
2. Sulfur:oxygen oxidoreductase, EC 1.13.11.18
   H2O + O2 + S -> H+ + Sulfite  (cytosol)

Methane metabolism
1. ATP:D-fructose-6-phosphate 1-phosphotransferase, EC 2.7.1.11
   ATP + D-fructose-6-phosphate -> ADP + D-fructose-1,6-bisphosphate  (cytosol)
2. D-Fructose-1,6-bisphosphate D-glyceraldehyde-3-phosphate-lyase, EC 4.1.2.13
   D-fructose-1,6-bisphosphate <-> Glycerone-phosphate + Glyceraldehyde3-phosphate  (cytosol)

guaiacol biosynthesis
1. S-Adenosyl-L-methionine:catechol O-methyltransferase, EC 2.1.1.6
   S-Adenosyl-L-methionine + Catechol -> S-Adenosyl-homocysteine + H+ + Guaiacol  (cytosol)

Carbon fixation in photosynthetic organisms
1. D-Fructose 6-phosphate:D-glyceraldehyde-3-phosphate glycolaldehyde, EC 2.2.1.1
   D-fructose-6-phosphate + Glyceraldehyde3-phosphate <-> D-Xylulose5-phosphate + D-Erythrose4-phosphate  (cytosol)
2. Sedoheptulose 1,7-bisphosphate D-glyceraldehyde-3-phosphate-lyase, EC 4.1.2.13
   Sedoheptulose 1,7-bisphosphate <-> Glycerone-phosphate + D-Erythrose4-phosphate  (cytosol)

Biotin metabolism
1. Biotin:CoA ligase (AMP-forming), EC 6.2.1.11, 6.3.4.9, 6.3.4.10, 6.3.4.11, 6.3.4.15
   PPi + Biotinyl-5-AMP -> ATP + H+ + BIOT  (cytosol)
2. Biotinyl-5'-AMP:apo-[carboxylase] ligase (AMP-forming), EC 6.3.4.9, 6.3.4.10, 6.3.4.11, 6.3.4.15
   Biotinyl-5-AMP + Apo-[carboxylase] -> AMP + Holo-[carboxylase]  (cytosol)

Fatty acid elongation
1. Acetyl-CoA:acetyl-CoA C-acetyltransferase, EC 2.3.1.9, 2.3.1.16
   CoA + 3-Oxohexanoyl-CoA -> Acetyl-CoA + Butyryl-CoA  (cytosol)
2. (3R)-3-Hydroxyacyl-CoA:NADP+ oxidoreductase, EC 1.1.1.36
   NADPH + H+ + 3-Oxoacyl-CoA -> NADP + (R)-3-Hydroxyacyl-CoA  (cytosol)

Inositol phosphate metabolism
1. myo-Inositol 1-phosphate phosphahydrolase, EC 3.1.3.25
   H2O + Inositol 1-phosphate -> Phosphate + H+ + L-Inositol  (cytosol)
2. myo-Inositol 4-phosphate phosphahydrolase, EC 3.1.3.25
   H2O + Inositol 4-phosphate -> Phosphate + H+ + L-Inositol  (cytosol)

Toluene degradation
1. 4-hydroxybenzaldehyde:NAD+ oxidoreductase, EC 1.2.1.28, 1.2.1.64, 1.2.1.67
   H2O + NAD + p-Hydroxybenzaldehyde -> NADH + 2 H+ + 4-Hydroxybenzoate  (cytosol)

succinoglycan biosynthesis
1. UDP galactose:undecaprenyl-phosphate galactose phosphotransferase, EC 2.7.8.6
   UDP-galactose + Undecaprenylphosphate <-> UMP + alpha-D-Galactosyl-diphosphoundecaprenol  (cytosol)

Pentose and glucuronate interconversions
1. L-Xylulose 1-phosphate lactaldehyde-lyase, EC 4.1.2.19
   L-Xylulose 1-phosphate -> Glycerone-phosphate + Glycolaldehyde  (cytosol)
2. rxn05122, EC 3.2.1.67
   H2O + Digalacturonate -> 2 D-Galacturonate  (cytosol)

sedoheptulose bisphosphate bypass
1. ATP:Sedoheptulose 7-phosphate 1-phosphotransferase, EC 2.7.1.11
   ATP + Sedoheptulose7-phosphate -> ADP + Sedoheptulose 1,7-bisphosphate  (cytosol)

L-lysine biosynthesis I
1. L-Aspartate-4-semialdehyde hydro-lyase (adding pyruvate and, EC 4.2.1.52
   Pyruvate + L-Aspartate4-semialdehyde -> 2 H2O + H+ + Dihydrodipicolinate  (cytosol)

Cyanoamino acid metabolism
1. amygdalin beta-glucosidase, EC 3.2.1.117
   H2O + (R)-Amygdalin -> D-Glucose + (R)-Prunasin  (cytosol)
2. (R)-Prunasin beta-D-glucohydrolase, EC 3.2.1.118
   H2O + (R)-Prunasin -> D-Glucose + Mandelonitrile  (cytosol)

methylglyoxal degradation VI
1. (R)-Propane-1,2-diol:NAD+ oxidoreductase, EC 1.1.1.77
   NADH + H+ + D-Lactaldehyde -> NAD + (R)-1,2-Propanediol  (cytosol)

superpathway of seleno-compound metabolism
1. O3-Acetyl-L-serine acetate-lyase (adding hydrogen sulfide), EC 2.5.1.47
   O-Acetyl-L-serine + Selenide <-> Acetate + H+ + Selenocysteine  (cytosol)

Caprolactam degradation
1. epsilon-Caprolactone lactonohydrolase, EC 3.1.1.17
   H2O + 2-Oxepanone -> H+ + 6-Hydroxyhexanoate  (cytosol)

D-Arginine and D-ornithine metabolism
1. D-threo-2,4-diaminopentanoate:NADP+ oxidoreductase(phosphorylating), EC 1.2.1.12, 1.4.1.12
   H2O + NADP + 2,4-Diaminopentanoate <-> NADPH + NH3 + H+ + 2-Amino-4-oxopentanoate  (cytosol)

Lipopolysaccharide biosynthesis
1. UDP-2,3-bis(3-hydroxytetradecanoyl)glucosamine diphosphatase, EC 3.6.1.-
   H2O + UDP-2,3-bis(3-hydroxytetradecanoyl)glucosamine -> UMP + Lipid X  (cytosol)

lactose degradation II
1. 3-Ketolactose galactohydrolase, EC 3.2.1.23
   H2O + 3-Ketolactose -> beta-D-Glucose + 3-Keto-beta-D-galactose  (cytosol)

Phenylpropanoid biosynthesis
1. beta-D-Glucosyl-2-coumarinate glucohydrolase, EC 3.2.1.21
   H2O + beta-D-Glucosyl-2-coumarinate -> D-Glucose + 2-Coumarinate  (cytosol)
2. S-adenosyl-L-methionine:caffeoyl-CoA 3-O-methyltransferase, EC 2.1.1.104
   S-Adenosyl-L-methionine + 5-Hydroxyferuloyl-CoA <-> S-Adenosyl-homocysteine + H+ + Sinapoyl-CoA  (cytosol)

Aminobenzoate degradation
1. NADPH:p-benzoquinone oxidoreductase, EC 1.6.5.6, 1.6.5.2
   NADPH + H+ + Chinone -> NADP + Quinol  (cytosol)

Styrene degradation
1. 2-Hydroxy-6-oxoocta-2,4,7-trienoate formylhydrolase, EC 3.7.1.9
   H2O + 2-Hydroxy-6-oxoocta-2,4,7-trienoate -> H+ + Acrylate + Oxopent-4-enoate  (cytosol)

Dioxin degradation
1. 2-Hydroxy-6-oxo-(2'-aminophenyl)-hexa-2,4-dienoate benzoylhydrolase, EC 3.7.1.-
   H2O + 2-Hydroxy-6-oxo-(2'-aminophenyl)-hexa-2,4-dienoate -> H+ + Anthranilate + Oxopent-4-enoate  (cytosol)

Xylene degradation
1. 2-Hydroxy-5-methyl-cis,cis-muconic-semialdehyde formylhydrolase, EC 3.7.1.9
   H2O + 2-Hydroxy-5-methyl-cis,cis-muconic semialdehyde -> Formate + H+ + 2-Hydroxy-cis-hex-2,4-dienoate  (cytosol)

Biosynthesis of ansamycins
1. sedoheptulose-7-phosphate:D-glyceraldehyde-3-phosphate, EC 2.2.1.1
   ribose-5-phosphate + Aminofructose 6-phosphate -> Sedoheptulose7-phosphate + Iminoerythrose 4-phosphate  (cytosol)

Naphthalene degradation
1. alcohol:NAD+ oxidoreductase, EC 1.1.1.1
   NADH + H+ + 1-Naphthaldehyde -> NAD + 1-Naphthalenemethanol  (cytosol)
2. alcohol:NAD+ oxidoreductase, EC 1.1.1.1
   NADH + H+ + 2-Naphthaldehyde -> NAD + (2-Naphthyl)methanol  (cytosol)

Carotenoid biosynthesis
1. xanthoxin:NAD+ oxidoreductase, EC 1.1.1.288
   NADH + H+ + Abscisic aldehyde -> NAD + Xanthoxin  (cytosol)

adenosylcobalamin biosynthesis II (aerobic)
1. S-adenosyl-L-methionine:precorrin-1 C-methyltransferase, EC 2.1.1.107
   S-Adenosyl-homocysteine + H+ + Precorrin 2 -> S-Adenosyl-L-methionine + Precorrin 1  (cytosol)
2. S-adenosyl-L-methionine:uroporphyrinogen-III C-methyltransferase, EC 2.1.1.107
   S-Adenosyl-homocysteine + H+ + Precorrin 1 -> S-Adenosyl-L-methionine + UroporphyrinogenIII  (cytosol)

long-chain fatty acid activation
1. fatty-acid--CoA ligase (tetradecanoate), EC 6.2.1.3
   ATP + CoA + H+ + Myristic acid -> PPi + AMP + Myristoyl-CoA  (cytosol)

Ether lipid metabolism
1. Acetyl-CoA:1-alkyl-sn-glycero-3-phosphate 2-O-acetyltransferase, EC 2.3.1.51
   Acyl-CoA + 1-Alkyl-sn-glycero-3-phosphate -> CoA + 2-Acyl-1-alkyl-sn-glycero-3-phosphate  (cytosol)

Glycosphingolipid biosynthesis - ganglio series
1. N-Acetyl-D-galactosaminyl-(N-acetylneuraminyl)-D-galactosyl-D-, EC 3.2.1.52
   H2O + GM2 -> N-Acetyl-D-chondrosamine + GM3  (cytosol)

Penicillin and cephalosporin biosynthesis
1. Penicillin hydrolase, EC 3.5.2.6
   H2O + Penam -> H+ + Penicilloic acid  (cytosol)

UREA CYCLE
1. rxn07456, EC 6.3.5.5
   2 ATP + NH3 + H2CO3 -> 2 ADP + Phosphate + H+ + Carbamoylphosphate  (cytosol)

vancomycin resistance I
1. D-Ala-D-Ala dipeptidase, EC 3.4.13.22, 3.4.17.14
   H2O + Ala-Ala <-> 2 D-Alanine  (cytosol)

Ascorbate and aldarate metabolism
1. rxn07489, EC 3.1.3.-
   H2O + L-Galactose 1-phosphate -> Phosphate + H+ + L-Galactose  (cytosol)

Biosynthesis of unsaturated fatty acids
1. rxn07573, EC 1.1.1.-
   NADPH + H+ + 3-Oxostearoyl-CoA -> NADP + 3-Hydroxystearoyl-CoA  (cytosol)

enterobacterial common antigen biosynthesis
1. UDP-N-acetylglucosamine:undecaprenylphosphate N-acetylglucosamine -1-phosphate transferase, EC 2.7.8.33
   UDP-N-acetylglucosamine + Undecaprenylphosphate <-> UMP + Undecaprenyl diphospho N-acetyl-glucosamine  (cytosol)

superpathway of cytosolic glycolysis (plants), pyruvate dehydrogenase and TCA cycle
1. 2-Oxogluterate dehydrogenase, EC 1.2.4.2, 1.8.1.4, 2.3.1.61
   NAD + CoA + 2-Oxoglutarate -> NADH + CO2 + Succinyl-CoA  (cytosol)

superpathway of fatty acid biosynthesis II (plant)
1. enoyl-[acyl-carrier-protein] reductase (NADH) (n-C16:0), EC 1.3.1.9
   NADH + H+ + (2E)-Hexadecenoyl-[acp] -> NAD + Palmitoyl-ACP  (cytosol)
2. fatty-acyl-ACP hydrolase, EC 3.1.2.14
   H2O + Palmitoyl-ACP -> H+ + Palmitate + ACP  (cytosol)

palmitate biosynthesis I (animals and fungi)
1. enoyl-[acyl-carrier-protein] reductase (NADPH) (n-C16:0), EC 1.3.1.10
   NADPH + H+ + (2E)-Hexadecenoyl-[acp] -> NADP + Palmitoyl-ACP  (cytosol)

superpathway of branched chain amino acid biosynthesis
1. ketol-acid reductoisomerase (2-Acetolactate), EC 1.1.1.86
   NADPH + H+ + 2-Aceto-2-hydroxybutanoate -> NADP + 2,3-Dihydroxy-3-methylvalerate  (cytosol)

superpathway of phospholipid biosynthesis I (bacteria)
1. stearoyl-glycerol-3-phosphate O-acyltransferase, EC 2.3.1.15
   Glycerol-3-phosphate + strcoa -> CoA + 1-octadecanoyl-sn-glycerol 3-phosphate  (cytosol)

Drug metabolism - other enzymes
1. ATP:5-fluorouridine 5'-phosphotransferase, EC 2.7.1.48
   ATP + 5-Fluorouridine <-> ADP + 5-Fluorouridine monophosphate  (cytosol)

Phosphonate and phosphinate metabolism
1. acetyl-CoA:demethylphosphinothricin N-acetyltransferase, EC 2.3.1.-, 2.3.1.183
   Acetyl-CoA + Demethylphosphinothricin <-> CoA + N-Adpt  (cytosol)

sulfide oxidation III (persulfide dioxygenase)
1. S-sulfanylglutathione:oxygen oxidoreductase, EC 1.13.11.18
   H2O + O2 + S-Sulfanylglutathione -> GSH + Sulfite  (cytosol)

Chloroalkane and chloroalkene degradation
1. trans-3-Chloro-2-propene-1-ol:NAD+ oxidoreductase, EC 1.1.1.1
   NAD + trans-3-Chloro-2-propene-1-ol <-> NADH + H+ + 3-Chloroallyl aldehyde  (cytosol)
2. cis-3-Chloro-2-propene-1-ol:NAD+ oxidoreductase, EC 1.1.1.1
   NAD + cis-3-Chloro-2-propene-1-ol <-> NADH + H+ + cis-3-Chloroallyl aldehyde  (cytosol)

Limonene and pinene degradation
1. 4-isopropenyl-7-methyloxepan-2-one lactonohydrolase, EC 3.1.1.83
   H2O + (4S,7R)-4-Isopropenyl-7-methyl-2-oxo-oxepanone -> (3S)-6-Hydroxy-3-isopropenyl-heptanoate  (cytosol)

ATP biosynthesis
1. ATP synthase (four protons for one ATP) (periplasm), EC 3.6.3.14, 7.1.2.2
   ADP [cytosol] + Phosphate [cytosol] + 4 H+ [extracellularC] -> H2O [cytosol] + ATP [cytosol] + 3 H+ [cytosol]

L-leucine degradation I
1. 4-Methyl-2-oxopentanoate:NAD+ oxidoreductase, EC 1.2.1.25
   ADP + Phosphate + Isovaleryl-CoA -> ATP + CoA + Isovaleric acid  (cytosol)